# Araha.6094s0001 targets

Organism: Arabidopsis halleri
Source: PlantRegMap
Method: promoter scan with the factor's binding motif, no further support

Genes with the motif in their promoter (70):
Araha.10763s0002, Araha.0439s0002, Araha.6102s0001, Araha.12798s0019, Araha.17083s0011, Araha.1128s0002, Araha.39614s0001, Araha.17156s0002, Araha.33992s0001, Araha.10461s0002, Araha.6334s0003, Araha.46031s0001, Araha.12776s0008, Araha.28759s0002, Araha.12544s0005, Araha.10973s0011, Araha.3279s0004, Araha.24337s0003, Araha.7640s0010, Araha.11010s0002, Araha.12798s0020, Araha.47878s0001, Araha.0740s0008, Araha.47747s0001, Araha.4547s0002,
Araha.13672s0010, Araha.3105s0024, Araha.12776s0007, Araha.11917s0004, Araha.7528s0002, Araha.4530s0003, Araha.9061s0007, Araha.6174s0009, Araha.7513s0005, Araha.1964s0005, Araha.0049s0015, Araha.51704s0004, Araha.19350s0011, Araha.15695s0014, Araha.1876s0003, Araha.15548s0001, Araha.5217s0001, Araha.11546s0002, Araha.0656s0012, Araha.1503s0014, Araha.33392s0004, Araha.16151s0001, Araha.10305s0001, Araha.6655s0001, Araha.24922s0002,
Araha.8819s0016, Araha.7508s0001, Araha.17222s0002, Araha.5002s0002, Araha.6032s0008, Araha.1435s0011, Araha.9214s0003, Araha.1503s0013, Araha.10191s0003, Araha.2800s0001, Araha.68360s0001, Araha.4860s0008, Araha.7539s0001, Araha.11010s0007, Araha.1420s0007, Araha.35994s0001, Araha.4860s0009, Araha.1122s0008, Araha.63485s0001, Araha.2506s0018
